5-phospho-alpha-D-ribose 1-diphosphate biosynthesis in Parasphingorhabdus marina DSM 22363

Class: Metabolic intermediate biosynthesis. Proteins placed by automatic annotation (unreviewed entries).

Sub-pathway: 5-phospho-alpha-D-ribose 1-diphosphate from D-ribose 5-phosphate (route I)
Step 1 of 1: ribose-phosphate diphosphokinase (EC 2.7.6.1). Genes: prs (SAMN02745824_0707, A0A1N6CPY7)
  D-ribose 5-phosphate + ATP = 5-phospho-alpha-D-ribose 1-diphosphate + AMP + H(+) [RHEA:15609]
